Organism: Prasinoderma coloniale
Source: MapMan bin assignment (PLAZA 5.0)

Genes assigned to this bin (2):
- PRCOL_00001271
- PRCOL_00001977

MapMan bin: Solute transport > carrier-mediated transport > DMT superfamily > solute transporter (NIPA)
Identifier: 24.2.1.4
Parent bin: Solute transport > carrier-mediated transport > DMT superfamily
